Isopentenyl diphosphate biosynthesis via DXP pathway in Brachyspira intermedia PWS/A

Class: Isoprenoid biosynthesis. Proteins placed by automatic annotation (unreviewed entries).

Sub-pathway: isopentenyl diphosphate from 1-deoxy-D-xylulose 5-phosphate
Step 1 of 6: 1-deoxy-D-xylulose-5-phosphate reductoisomerase (EC 1.1.1.267). Genes: dxr (Bint_1475, G0EQJ3)
  2-C-methyl-D-erythritol 4-phosphate + NADP(+) = 1-deoxy-D-xylulose 5-phosphate + NADPH + H(+) [RHEA:13717]
Step 3 of 6: 4-(cytidine 5'-diphospho)-2-C-methyl-D-erythritol kinase (EC 2.7.1.148). Genes: ipk (Bint_2505, G0ENE9)
  4-CDP-2-C-methyl-D-erythritol + ATP = 4-CDP-2-C-methyl-D-erythritol 2-phosphate + ADP + H(+) [RHEA:18437]
Step 4 of 6: 2-C-methyl-D-erythritol 2,4-cyclodiphosphate synthase (EC 4.6.1.12). Genes: ispF (Bint_0559, G0EJI9)
  4-CDP-2-C-methyl-D-erythritol 2-phosphate = 2-C-methyl-D-erythritol 2,4-cyclic diphosphate + CMP [RHEA:23864]
Step 5 of 6: (E)-4-hydroxy-3-methylbut-2-enyl-diphosphate synthase (flavodoxin) (EC 1.17.7.3). Genes: ispG (Bint_2198, G0ELV7)
  (2E)-4-hydroxy-3-methylbut-2-enyl diphosphate + oxidized [flavodoxin] + H2O + 2 H(+) = 2-C-methyl-D-erythritol 2,4-cyclic diphosphate + reduced [flavodoxin] [RHEA:43604]
Step 6 of 6: 4-hydroxy-3-methylbut-2-enyl diphosphate reductase (EC 1.17.7.4). Genes: ispH (Bint_0632, G0EJZ2)
  dimethylallyl diphosphate + 2 oxidized [2Fe-2S]-[ferredoxin] + H2O = (2E)-4-hydroxy-3-methylbut-2-enyl diphosphate + 2 reduced [2Fe-2S]-[ferredoxin] + 2 H(+) [RHEA:24825]
  isopentenyl diphosphate + 2 oxidized [2Fe-2S]-[ferredoxin] + H2O = (2E)-4-hydroxy-3-methylbut-2-enyl diphosphate + 2 reduced [2Fe-2S]-[ferredoxin] + 2 H(+) [RHEA:24488]
